Pathway: Tryptophan metabolism - Asticcacaulis excentricus
KEGG pathway aex00380
Organism: Asticcacaulis excentricus (Prokaryotes > Bacteria > Alphaproteobacteria > Asticcacaulis)
Projected from a reference pathway through KEGG orthologs, so not all of it need apply to this organism.
Class: Metabolism > Amino acid metabolism

## Reactions
  3-Hydroxyanthranilate => Cinnavalininate. 2 3-Hydroxyanthranilate + 4 Oxygen <=> Cinnavalininate + 2 Superoxide + 2 Hydrogen peroxide + 2 H+ (R02670, EC 1.11.1.6). Catalysed by catalase: Astex_0553, Astex_1090, Astex_1454.
  (Indol-3-yl)acetamide => Indole-3-acetate. (Indol-3-yl)acetamide + H2O <=> Indole-3-acetate + Ammonia (R03096, EC 3.5.1.4). Catalysed by amidase: Astex_2552.
  2-Oxoadipate => Glutaryl-CoA. 2-Oxoadipate + CoA + NAD+ <=> Glutaryl-CoA + CO2 + NADH + H+ (R01933, EC 1.2.1.-). Catalysed by dihydrolipoyl dehydrogenase: Astex_0242, Astex_2918; 2-oxoglutarate dehydrogenase E2 component (dihydrolipoamide succinyltransferase): Astex_0238.
  Glutaryl-CoA => Crotonoyl-CoA. Glutaryl-CoA + Electron-transferring flavoprotein <=> Crotonoyl-CoA + Reduced electron-transferring flavoprotein + CO2 (R02488, EC 1.3.8.6). Catalysed by glutaryl-CoA dehydrogenase: Astex_2048.
  Crotonoyl-CoA => (S)-3-Hydroxybutanoyl-CoA. (S)-3-Hydroxybutanoyl-CoA <=> Crotonoyl-CoA + H2O (R03026, EC 4.2.1.17). Catalysed by 3-hydroxyacyl-CoA dehydrogenase / enoyl-CoA hydratase / 3-hydroxybutyryl-CoA epimerase: Astex_1079.
  (S)-3-Hydroxybutanoyl-CoA => Acetoacetyl-CoA. (S)-3-Hydroxybutanoyl-CoA + NAD+ <=> Acetoacetyl-CoA + NADH + H+ (R01975, EC 1.1.1.35). Catalysed by 3-hydroxyacyl-CoA dehydrogenase / enoyl-CoA hydratase / 3-hydroxybutyryl-CoA epimerase: Astex_1079.
  Acetoacetyl-CoA => Acetyl-CoA. 2 Acetyl-CoA <=> CoA + Acetoacetyl-CoA (R00238, EC 2.3.1.9). Catalysed by acetyl-CoA C-acetyltransferase: Astex_0841, Astex_1020, Astex_1078.
